Organism: Manihot esculenta

Inferred computationally, by protein orthology, from the curated rice pathway; names of forms and residue numbers follow that pathway's proteins.

Steps in order:

Step 1: glutathione peroxidase
H2O2 + 2 GSH → GSSG + 2 H2O
Location: cytosol
Catalysed by: Glutathione peroxidase., glutathione peroxidase activity (EC 1.11.1.9)
Where:
  GSH = glutathionate(1-)
  GSSG = glutathione disulfide(2-)
  Glutathione peroxidase. = any of Homologues of glutathione peroxidase domain containing protein (LOC_OS03G24380.1), Homologues of glutathione peroxidase (LOC_OS06G08670.1), Homologues of glutathione peroxidase domain containing protein (LOC_OS04G46960.1), LOC110625843
  Homologues of glutathione peroxidase domain containing protein (LOC_OS03G24380.1) = any of Manes.01G209675.v8.1, Manes.05G073801.v8.1
  Homologues of glutathione peroxidase (LOC_OS06G08670.1) = any of LOC110603706, LOC110611307
  Homologues of glutathione peroxidase domain containing protein (LOC_OS04G46960.1) = any of LOC122723106, LOC110609614
Next: step 2

Step 2: Glutathione-disulfide reductase
GSSG + NADPH + H+ → 2 GSH + NADP+
Location: cytosol
Catalysed by: Glutathione-disulfide reductase., glutathione-disulfide reductase (NADPH) activity (EC 1.8.1.7)
Where:
  Glutathione-disulfide reductase. = any of Homologues of glutathione-disulfide reductase (LOC_OS02G56850.1), LOC110615642
  Homologues of glutathione-disulfide reductase (LOC_OS02G56850.1) = any of LOC110602458, LOC110611265
Next: step 1

Participating genes (10): LOC110602458, LOC110603706, LOC110609614, LOC110611265, LOC110611307, LOC110615642, LOC110625843, LOC122723106, Manes.01G209675.v8.1, Manes.05G073801.v8.1

Pathway: Glutathione redox reactions I
Plant Reactome R-MES-1119437

Part of: Cofactor biosyntheses